A KEGG organism pathway
Organism: Passer montanus (Eurasian tree sparrow) (Eukaryotes > Animals > Birds > Passeriformes)
Genes are placed on KEGG's reference pathway by orthology. The organism may not use every step.

Interactions and regulation (reference wiring, genes placed by orthology):
  Key: -> activation, -| inhibition, => induced expression, =| repressed expression, --- binding, -+- dissociation, ..> indirect effect, -/- lost interaction, ... state change.
  Calcium cation --- GUCA1B group (GUCA1B, 120495915 [GUCA1], 120497220 [GUCA1], 120500130 [GUCA1], 120506948 [GUCA1])
  GUCA1B group -| GUCY2F/120512581 [GUCY2F]
  GUCY2F/120512581 [GUCY2F] -> 3',5'-Cyclic GMP
  Calcium cation --- CALM2 group (CALM2, CALM1, CALML4, 120504464 [CALM])
  CALM2 group -| CNGA1/CNGB1
  3',5'-Cyclic GMP --- CNGA1/CNGB1
  GRK1/GRK7 -| RHO/120495872 [RHO] (phosphorylation)
  RHO/120495872 [RHO] -> GNAT2/GNAT1/GNB1
  GNAT2/GNAT1/GNB1 -> PDE6B/PDE6G
  SAG -| RHO/120495872 [RHO]
  RGS9 -| GNAT2/GNAT1/GNB1
  Magnesium cation --- GUCA1B group
  GUCA1B group -> GUCY2F/120512581 [GUCY2F]
  RHO/120495872 [RHO] --- 11-cis-Retinal
  Retinal --- RHO/120495872 [RHO]
  3',5'-Cyclic GMP -+- CNGA1/CNGB1

Genes:
  RHO (120495726): rhodopsin [K04250]
  120495872: green-sensitive opsin [K04250]
  GRK1 (120507209): rhodopsin kinase GRK1 [K00909; EC 2.7.11.14]
  GRK7 (120508566): rhodopsin kinase GRK7 [K00909; EC 2.7.11.14]
  SAG (120500934): S-arrestin isoform X1 [K19627]
  GNAT2 (120503425): guanine nucleotide-binding protein G(t) subunit alpha-2 [K04631]
  GNAT1 (120514125): guanine nucleotide-binding protein G(t) subunit alpha-1 [K04631]
  GNB1 (120511138): guanine nucleotide-binding protein G(I)/G(S)/G(T) subunit beta-1 [K04536]
  RGS9 (120505576): regulator of G-protein signaling 9 isoform X1 [K13765]
  PDE6B (120509512): rod cGMP-specific 3',5'-cyclic phosphodiesterase subunit beta [K13756; EC 3.1.4.35]
  PDE6G (120505596): retinal rod rhodopsin-sensitive cGMP 3',5'-cyclic phosphodiesterase subunit gamma [K13759]
  GUCY2F (120498417): retinal guanylyl cyclase 2 [K12322; EC 4.6.1.2]
  120512581: retinal guanylyl cyclase 1-like [K12322; EC 4.6.1.2]
  GUCA1B (120495914): guanylyl cyclase-activating protein 2 [K08328]
  120495915: guanylyl cyclase-activating protein 1 [K08328]
  120497220: guanylyl cyclase-activating protein 1-like [K08328]
  120500130: guanylyl cyclase-activating protein 1-like [K08328]
  120506948: LOW QUALITY PROTEIN: guanylyl cyclase-activating protein 3-like [K08328]
  SLC24A1 (120509177): sodium/potassium/calcium exchanger 1 [K13749]
  CALM2 (120496995): calmodulin-2 [K02183]
  CALM1 (120503860): calmodulin-1 [K02183]
  120504464: calmodulin, striated muscle [K02183]
  CALML4 (120509003): calmodulin-like protein 4 isoform X1 [K02183]
  CNGA1 (120497476): cGMP-gated cation channel alpha-1 [K04948]
  CNGB1 (120508131): cyclic nucleotide-gated cation channel beta-1 [K04952]

The pathway described above: Phototransduction - Passer montanus (Eurasian tree sparrow)
KEGG pathway pmoa04744
Class: Organismal Systems > Sensory system
